EMBL GEMs Rhodoferax saidenbachensis DSM 22694: Aromatic Compound degradation
Organism: Rhodoferax saidenbachensis DSM 22694
5 reactions and 2 genes.
The model file names no subsystems; reactions are grouped by the subsystem or pathway that their identifiers have in BiGG, VMH, KEGG or MetaCyc, so a group may be only a fragment of its pathway.

1. Benzoate CoA ligase (BCOALIG), EC 6.2.1.25
   ATP + CoA + 4 H+ + Benzoate -> AMP + Diphosphate + Benzoyl-CoA  (cytosol)
   Genes: WP_029705669.1

2. Benzoylsuccinyl-CoA thiolase (BSCT)
   CoA + 4 H+ + O-Succinylbenzoyl-CoA <-> Succinyl-CoA + Benzoyl-CoA  (cytosol)

3. Succinyl:4-hydroxybenzoate CoA transferase (SUCBZT2)
   4-Hydroxybenzoate + Succinyl-CoA <-> Succinate + 4 hydroxybenoyl CoA  (cytosol)

4. VNDH 2 (VNDH_2), EC 1.2.1.64
   H2O + NAD+ + 4-Hydroxybenzaldehyde -> 4-Hydroxybenzoate + 2 H+ + NADH  (cytosol)
   Genes: WP_029706321.1

5. 4-hydroxybenzoate--coenzyme A ligase (BCOALIG2), EC 6.2.1.27
   4-Hydroxybenzoate + ATP + CoA -> AMP + Diphosphate + 4 hydroxybenoyl CoA  (cytosol)
   Genes: WP_029705669.1

Genes: WP_029705669.1, WP_029706321.1